Hypericibacter-adhaerens (paromita98/RECONSTRUCTION-OF-GENOME-SCALE-METABOLIC-MODEL): GDP-D-rhamnose biosynthesis
Organism: Hypericibacter adhaerens
3 reactions and 1 gene.

- GDP-mannose → H2O + GDP-4-dehydro-D-rhamnose in the cytosol. GDP-mannose 4,6-hydro-lyase (GDP-4-dehydro-6-deoxy-D-mannose-forming) (EC 4.2.1.47), encoded by NZ_CP042582_1_918857_919879. KEGG R00888; MetaNetX MNXR100377.
- NAD + GDP-D-rhamnose ⇌ H+ + NADH + GDP-4-dehydro-D-rhamnose in the cytosol. GDP-6-deoxy-D-mannose:NAD+ 4-oxidoreductase (EC 1.1.1.281, 1.1.1.187), no gene assigned. KEGG R03397; MetaNetX MNXR108145.
- NADP + GDP-D-rhamnose ⇌ H+ + NADPH + GDP-4-dehydro-D-rhamnose in the cytosol. GDP-6-deoxy-D-mannose:NADP+ 4-oxidoreductase (EC 1.1.1.281, 1.1.1.187), no gene assigned. KEGG R03399; MetaNetX MNXR108147.